# Aminoacyl-tRNA biosynthesis - Sphingomonas psychrotolerans
KEGG pathway sphc00970
Organism: Sphingomonas psychrotolerans (Prokaryotes > Bacteria > Alphaproteobacteria > Sphingomonas)
Projected from a reference pathway through KEGG orthologs, so not all of it need apply to this organism.
Class: Genetic Information Processing > Translation

[Reactions]
L-Tyrosine => L-Tyrosyl-tRNA(Tyr). ATP + L-Tyrosine + tRNA(Tyr) <=> AMP + Diphosphate + L-Tyrosyl-tRNA(Tyr) (R02918, EC 6.1.1.1). Catalysed by tyrosyl-tRNA synthetase: CVN68_06425.
L-Alanine => L-Alanyl-tRNA. ATP + L-Alanine + tRNA(Ala) <=> AMP + Diphosphate + L-Alanyl-tRNA (R03038, EC 6.1.1.7). Catalysed by alanyl-tRNA synthetase: CVN68_05400.
L-Arginine => L-Arginyl-tRNA(Arg). ATP + L-Arginine + tRNA(Arg) <=> AMP + Diphosphate + L-Arginyl-tRNA(Arg) (R03646, EC 6.1.1.19). Catalysed by arginyl-tRNA synthetase: CVN68_07920.
L-Asparaginyl-tRNA(Asn) => L-Aspartyl-tRNA(Asn). L-Asparaginyl-tRNA(Asn) + L-Glutamate + Orthophosphate + ADP <=> L-Aspartyl-tRNA(Asn) + L-Glutamine + ATP + H2O (R04212, EC 6.3.5.6). Catalysed by aspartyl-tRNA(Asn)/glutamyl-tRNA(Gln) amidotransferase subunit A: gatA (CVN68_01130); aspartyl-tRNA(Asn)/glutamyl-tRNA(Gln) amidotransferase subunit B: gatB (CVN68_01140); aspartyl-tRNA(Asn)/glutamyl-tRNA(Gln) amidotransferase subunit C: CVN68_01125.
L-Cysteine => L-Cysteinyl-tRNA(Cys). ATP + L-Cysteine + tRNA(Cys) <=> AMP + Diphosphate + L-Cysteinyl-tRNA(Cys) (R03650, EC 6.1.1.16). Catalysed by cysteinyl-tRNA synthetase: CVN68_04670.
Glutaminyl-tRNA => L-Glutamyl-tRNA(Gln). Glutaminyl-tRNA + L-Glutamate + Orthophosphate + ADP <=> L-Glutamyl-tRNA(Gln) + L-Glutamine + ATP + H2O (R03905, EC 6.3.5.7). Catalysed by aspartyl-tRNA(Asn)/glutamyl-tRNA(Gln) amidotransferase subunit A: gatA; aspartyl-tRNA(Asn)/glutamyl-tRNA(Gln) amidotransferase subunit B: gatB; aspartyl-tRNA(Asn)/glutamyl-tRNA(Gln) amidotransferase subunit C: CVN68_01125.
Glycine => Glycyl-tRNA(Gly). ATP + Glycine + tRNA(Gly) <=> AMP + Diphosphate + Glycyl-tRNA(Gly) (R03654, EC 6.1.1.14). Catalysed by glycyl-tRNA synthetase alpha chain: CVN68_09780; glycyl-tRNA synthetase beta chain: CVN68_09775.
L-Histidine => L-Histidyl-tRNA(His). ATP + L-Histidine + tRNA(His) <=> AMP + Diphosphate + L-Histidyl-tRNA(His) (R03655, EC 6.1.1.21). Catalysed by histidyl-tRNA synthetase: CVN68_10665.
L-Isoleucine => L-Isoleucyl-tRNA(Ile). ATP + L-Isoleucine + tRNA(Ile) <=> AMP + Diphosphate + L-Isoleucyl-tRNA(Ile) (R03656, EC 6.1.1.5). Catalysed by isoleucyl-tRNA synthetase: CVN68_12825.
L-Leucine => L-Leucyl-tRNA. ATP + L-Leucine + tRNA(Leu) <=> AMP + Diphosphate + L-Leucyl-tRNA (R03657, EC 6.1.1.4). Catalysed by leucyl-tRNA synthetase: CVN68_15075.
L-Lysine => L-Lysyl-tRNA. ATP + L-Lysine + tRNA(Lys) <=> AMP + Diphosphate + L-Lysyl-tRNA (R03658, EC 6.1.1.6). Catalysed by lysyl-tRNA synthetase, class I: CVN68_14860.
L-Methionine => L-Methionyl-tRNA. ATP + L-Methionine + tRNA(Met) <=> AMP + Diphosphate + L-Methionyl-tRNA (R03659, EC 6.1.1.10). Catalysed by methionyl-tRNA synthetase: CVN68_04865.
L-Methionyl-tRNA + 10-Formyltetrahydrofolate <=> Tetrahydrofolate + N-Formylmethionyl-tRNA (R03940, EC 2.1.2.9). Catalysed by methionyl-tRNA formyltransferase: CVN68_03930.
L-Phenylalanine => L-Phenylalanyl-tRNA(Phe). ATP + L-Phenylalanine + tRNA(Phe) <=> AMP + Diphosphate + L-Phenylalanyl-tRNA(Phe) (R03660, EC 6.1.1.20). Catalysed by phenylalanyl-tRNA synthetase alpha chain: CVN68_13675; phenylalanyl-tRNA synthetase beta chain: CVN68_13680.
L-Proline => L-Prolyl-tRNA(Pro). ATP + L-Proline + tRNA(Pro) <=> AMP + Diphosphate + L-Prolyl-tRNA(Pro) (R03661, EC 6.1.1.15). Catalysed by prolyl-tRNA synthetase: CVN68_09540.
L-Serine => L-Seryl-tRNA(Ser). ATP + L-Serine + tRNA(Ser) <=> AMP + Diphosphate + L-Seryl-tRNA(Ser) (R03662, EC 6.1.1.11). Catalysed by seryl-tRNA synthetase: CVN68_06210.
L-Threonine => L-Threonyl-tRNA(Thr). ATP + L-Threonine + tRNA(Thr) <=> AMP + Diphosphate + L-Threonyl-tRNA(Thr) (R03663, EC 6.1.1.3). Catalysed by threonyl-tRNA synthetase: CVN68_11935.
L-Tryptophan => L-Tryptophanyl-tRNA(Trp). ATP + L-Tryptophan + tRNA(Trp) <=> AMP + Diphosphate + L-Tryptophanyl-tRNA(Trp) (R03664, EC 6.1.1.2). Catalysed by tryptophanyl-tRNA synthetase: trpS (CVN68_00020).
L-Valine => L-Valyl-tRNA(Val). ATP + L-Valine + tRNA(Val) <=> AMP + Diphosphate + L-Valyl-tRNA(Val) (R03665, EC 6.1.1.9). Catalysed by valyl-tRNA synthetase: CVN68_04730.
L-Glutamate => L-Glutamyl-tRNA(Glu). tRNA(Glu) + L-Glutamate + ATP <=> L-Glutamyl-tRNA(Glu) + Diphosphate + AMP (R05578, EC 6.1.1.17). Catalysed by glutamyl-tRNA synthetase: CVN68_06375, CVN68_14735.
L-Serine => L-Seryl-tRNA(Sec). ATP + L-Serine + tRNA(Sec) <=> AMP + Diphosphate + L-Seryl-tRNA(Sec) (R08218, EC 6.1.1.11). Catalysed by seryl-tRNA synthetase: CVN68_06210.

[Other genes on the map]
CVN68_10610: tRNA-Ala [K14218]
CVN68_11905: tRNA-Ala [K14218]
CVN68_14015: tRNA-Ala [K14218]
CVN68_21165: tRNA-Ala [K14218]
CVN68_00730: tRNA-Arg [K14219]
CVN68_04765: tRNA-Arg [K14219]
CVN68_06985: tRNA-Arg [K14219]
CVN68_13190: tRNA-Arg [K14219]
CVN68_06470: tRNA-Asn [K14220]
CVN68_04230: tRNA-Asp [K14221]
CVN68_04235: tRNA-Asp [K14221]
CVN68_04705: tRNA-Cys [K14222]
CVN68_13915: tRNA-Gln [K14223]
CVN68_20330: tRNA-Gln [K14223]
CVN68_02305: tRNA-Glu [K14224]
CVN68_03675: tRNA-Glu [K14224]
CVN68_10090: tRNA-Gly [K14225]
CVN68_10855: tRNA-Gly [K14225]
CVN68_15435: tRNA-Gly [K14225]
CVN68_01325: tRNA-His [K14226]
CVN68_10615: tRNA-Ile [K14227]
CVN68_14020: tRNA-Ile [K14227]
CVN68_00270: tRNA-Leu [K14228]
CVN68_01170: tRNA-Leu [K14228]
CVN68_14320: tRNA-Leu [K14228]
CVN68_14585: tRNA-Leu [K14228]
CVN68_21135: tRNA-Leu [K14228]
CVN68_05690: tRNA-Lys [K14229]
CVN68_17720: tRNA-Lys [K14229]
CVN68_03725: tRNA-Met [K14230]
CVN68_07420: tRNA-Met [K14230]
CVN68_10595: tRNA-Met [K14230]
CVN68_14000: tRNA-Met [K14230]
CVN68_11185: tRNA-Phe [K14231]
CVN68_03730: tRNA-Pro [K14232]
CVN68_08505: tRNA-Pro [K14232]
CVN68_19910: tRNA-Pro [K14232]
CVN68_00780: tRNA-Ser [K14233]
CVN68_04515: tRNA-Ser [K14233]
CVN68_13290: tRNA-Ser [K14233]
CVN68_16445: tRNA-Ser [K14233]
CVN68_00460: tRNA-Thr [K14234]
CVN68_11505: tRNA-Thr [K14234]
CVN68_15680: tRNA-Thr [K14234]
CVN68_08130: tRNA-Trp [K14235]
CVN68_12075: tRNA-Tyr [K14236]
CVN68_01235: tRNA-Val [K14237]
CVN68_01290: tRNA-Val [K14237]
CVN68_16570: tRNA-Val [K14237]
CVN68_20115: tRNA-Val [K14237]
